MapMan bin: Phytohormone action > gibberellin > transport > multi-functional transporter (NPF3.1)
Species: Arabidopsis thaliana
Database: MapMan bin assignment (MapMan store resource 532)
Identifier: 11.6.4.1
Parent bin: Phytohormone action > gibberellin > transport

Genes assigned to this bin (1):
- AT1G68570 (Major facilitator superfamily protein)
